Pectin degradation in Ruthenibacterium lactatiformans

Class: Glycan metabolism. Proteins placed by automatic annotation (unreviewed entries).

Sub-pathway: 2-dehydro-3-deoxy-D-gluconate from pectin
Step 4 of 5: 5-dehydro-4-deoxy-D-glucuronate isomerase (EC 5.3.1.17). Genes: kduI (TQ39_19870, A0A0D8ITW6)
  5-dehydro-4-deoxy-D-glucuronate = 3-deoxy-D-glycero-2,5-hexodiulosonate [RHEA:23896]
